Pentose phosphate pathway in Thiothrix flexilis DSM 14609
Subsystem of EMBL GEMs Thiothrix flexilis DSM 14609, a genome-scale metabolic model of Thiothrix flexilis DSM 14609. It holds 12 reactions and 10 genes.
The model file names no subsystems; reactions are grouped by the subsystem or pathway that their identifiers have in BiGG, VMH, KEGG or MetaCyc, so a group may be only a fragment of its pathway.

reaction | equation | compartment | EC | gene rule | PMID
G6PDH2r: Glucose 6-phosphate dehydrogenase | D-Glucose 6-phosphate + NADP+ <-> 6-phospho-D-glucono-1,5-lactone + H+ + NADPH | cytosol | 1.1.1.49 | WP_020560990.1 | -
PGL: 6-phosphogluconolactonase | 6-phospho-D-glucono-1,5-lactone + H2O -> 6-Phospho-D-gluconate + H+ | cytosol | 3.1.1.31 | WP_083915760.1 | -
EDD: 6-phosphogluconate dehydratase | 6-Phospho-D-gluconate -> 2-Dehydro-3-deoxy-D-gluconate 6-phosphate + H2O | cytosol | 4.2.1.12 | WP_020560988.1 | -
EDA: 2-dehydro-3-deoxy-phosphogluconate aldolase | 2-Dehydro-3-deoxy-D-gluconate 6-phosphate -> Glyceraldehyde 3-phosphate + Pyruvate | cytosol | 4.1.2.55 | WP_020560986.1 | -
TALA: Transaldolase | Glyceraldehyde 3-phosphate + Sedoheptulose 7-phosphate <-> D-Erythrose 4-phosphate + D-Fructose 6-phosphate | cytosol | 2.2.1.2 | WP_020559199.1 | -
TKT2: Transketolase | D-Erythrose 4-phosphate + D-Xylulose 5-phosphate <-> D-Fructose 6-phosphate + Glyceraldehyde 3-phosphate | cytosol | 2.2.1.1 | WP_020557941.1 | -
TKT1: Transketolase | Alpha-D-Ribose 5-phosphate + D-Xylulose 5-phosphate <-> Glyceraldehyde 3-phosphate + Sedoheptulose 7-phosphate | cytosol | 2.2.1.1 | WP_020557941.1 | -
GND: Phosphogluconate dehydrogenase | 6-Phospho-D-gluconate + NADP+ -> CO2 + NADPH + D-Ribulose 5-phosphate | cytosol | 1.1.1.44 | WP_020559905.1 | -
RPE: Ribulose 5-phosphate 3-epimerase | D-Ribulose 5-phosphate <-> D-Xylulose 5-phosphate | cytosol | 5.1.3.1 | WP_020560557.1 | -
RPI: Ribose-5-phosphate isomerase | Alpha-D-Ribose 5-phosphate <-> D-Ribulose 5-phosphate | cytosol | 5.3.1.6 | WP_020557980.1 | -
G6PI: Glucose 6 phosphate isomerase | D-Glucose 6-phosphate <-> Beta D glucose 6 phosphate | cytosol | 5.3.1.9 | WP_020560987.1 | -
G6PBDH: Beta-D-Glucose-6-phosphate NADP+ 1-oxoreductase | NADP+ + Beta D glucose 6 phosphate -> 6-phospho-D-glucono-1,5-lactone + H+ + NADPH | cytosol | 1.1.1.49 | WP_020560990.1 | -

Genes: WP_020560986.1, WP_020560988.1, WP_020560990.1, WP_020560987.1, WP_020559905.1, WP_083915760.1, WP_020560557.1, WP_020557980.1, WP_020559199.1, WP_020557941.1